Purine nucleoside salvage in Edaphobacter modestus

Class: Purine metabolism. Proteins placed by automatic annotation (unreviewed entries).

Other members. Genes: BDD14_5010 (A0A4Q7Z150)
